Selenocysteinyl-tRNA(Sec) biosynthesis in Aegithalos caudatus

Class: Aminoacyl-tRNA biosynthesis. Proteins placed by automatic annotation (unreviewed entries).

Sub-pathway: selenocysteinyl-tRNA(Sec) from L-seryl-tRNA(Sec) (archaeal/eukaryal route)
Step 2 of 2: O-phospho-L-seryl-tRNA(Sec):L-selenocysteinyl-tRNA synthase (EC 2.9.1.2). Genes: Sepsecs (AEGCAU_R07031, A0A850Y853)
  O-phospho-L-seryl-tRNA(Sec) + selenophosphate + H2O = L-selenocysteinyl-tRNA(Sec) + 2 phosphate [RHEA:25041]
